Organism: Harpegnathos saltator. Proteins placed by automatic annotation (unreviewed entries).

Sub-pathway: acetoacetyl-CoA from succinyl-CoA
Step 1 of 1: 3-oxoacid CoA-transferase (EC 2.8.3.5). Genes: EAI_13923 (E2C238)
  a 3-oxo acid + succinyl-CoA = a 3-oxoacyl-CoA + succinate [RHEA:24564]

Pathway: succinyl-CoA degradation (ketone metabolism) in Harpegnathos saltator.
